Organism: Legionella steelei. Proteins placed by automatic annotation (unreviewed entries).

Member: thymidylate synthase (EC 2.1.1.45). Genes: thyA (Lste_2756, A0A0W0ZL34)
  dUMP + (6R)-5,10-methylene-5,6,7,8-tetrahydrofolate = 7,8-dihydrofolate + dTMP [RHEA:12104]

Pathway: dTTP biosynthesis (pyrimidine metabolism) in Legionella steelei.
